Pathway: Acarbose and validamycin biosynthesis - Pectobacterium atrosepticum JG10-08
KEGG pathway patr00525
Organism: Pectobacterium atrosepticum JG10-08 (Prokaryotes > Bacteria > Enterobacteria > Pectobacterium)
Derived from the reference map by orthology, which does not show that the pathway is active here.
Class: Metabolism > Biosynthesis of other secondary metabolites

## Reactions
D-Glucose 1-phosphate => dTDP-glucose. dTTP + D-Glucose 1-phosphate <=> Diphosphate + dTDP-glucose (R02328, EC 2.7.7.24). Catalysed by glucose-1-phosphate thymidylyltransferase: EV46_07300.
dTDP-glucose => dTDP-4-oxo-6-deoxy-D-glucose. dTDP-glucose <=> dTDP-4-oxo-6-deoxy-D-glucose + H2O (R06513, EC 4.2.1.46). Catalysed by dTDP-glucose 4,6-dehydratase: EV46_20980.
